L-methionine biosynthesis via de novo pathway in Gracilibacillus dipsosauri

Class: Amino-acid biosynthesis. Proteins placed by automatic annotation (unreviewed entries).

Sub-pathway: L-homoserine from L-aspartate
Step 1 of 3: aspartate kinase (EC 2.7.2.4). Genes: DLJ74_09010 (A0A317KYJ8), DLJ74_10400 (A0A317L1A7)
  L-aspartate + ATP = 4-phospho-L-aspartate + ADP [RHEA:23776]
Step 2 of 3: aspartate-semialdehyde dehydrogenase (EC 1.2.1.11). Genes: asd (DLJ74_10405, A0A317KZ71)
  L-aspartate 4-semialdehyde + phosphate + NADP(+) = 4-phospho-L-aspartate + NADPH + H(+) [RHEA:24284]
Step 3 of 3: homoserine dehydrogenase (EC 1.1.1.3). Genes: DLJ74_11975 (A0A317KX88)
  L-homoserine + NADP(+) = L-aspartate 4-semialdehyde + NADPH + H(+) [RHEA:15761]

Sub-pathway: L-methionine from L-homocysteine (MetE route)
Step 1 of 1: 5-methyltetrahydropteroyltriglutamate--homocysteine S-methyltransferase (EC 2.1.1.14). Genes: metE (DLJ74_17840, A0A317KX52)
  5-methyltetrahydropteroyltri-L-glutamate + L-homocysteine = tetrahydropteroyltri-L-glutamate + L-methionine [RHEA:21196]

Sub-pathway: O-acetyl-L-homoserine from L-homoserine
Step 1 of 1: homoserine O-acetyltransferase (EC 2.3.1.31). Genes: metAA (DLJ74_12800, A0A317KWY7)
  L-homoserine + acetyl-CoA = O-acetyl-L-homoserine + CoA [RHEA:13701]
